Cysteine Metabolism in Reichenbachiella agariperforans DSM 26134
Subsystem of EMBL GEMs Reichenbachiella agariperforans DSM 26134, a genome-scale metabolic model of Reichenbachiella agariperforans DSM 26134. It holds 12 reactions and 20 genes.
The model file names no subsystems; reactions are grouped by the subsystem or pathway that their identifiers have in BiGG, VMH, KEGG or MetaCyc, so a group may be only a fragment of its pathway.

1. Alanyl aminopeptidase (cys-gly) (AMPTASECG), EC 3.4.13.18
   Cys-Gly + H2O => L-Cysteine + Glycine  (cytosol)
   Genes: WP_073123073.1 or WP_073123924.1 or WP_084190523.1

2. Cysteine synthase  Thiosulfate (AHSERL4), EC 2.5.1.47, 2.5.1.49, 4.2.99.8
   O-Acetyl-L-serine + Reduced thioredoxin + Thiosulfate <=> Acetate + L-Cysteine + H+ + Sulfite + Oxidized thioredoxin  (cytosol)

3. Cysteine Desulfhydrase (CYSDS), EC 4.4.1.8
   L-Cysteine + H2O => Hydrogen sulfide + Ammonium + Pyruvate  (cytosol)
   Genes: WP_073121115.1 or WP_073122404.1

4. Cysteine synthase (CYSS), EC 2.5.1.65
   O-Acetyl-L-serine + Hydrogen sulfide => Acetate + L-Cysteine + H+  (cytosol)
   Genes: WP_073118430.1 or WP_073118977.1

5. Cysteine transaminase (CYSTA), EC 2.6.1.3
   2-Oxoglutarate + L-Cysteine <=> L-Glutamate + Mercaptopyruvate  (cytosol)
   Genes: WP_073119386.1

6. Sulfate adenyltransferase (SADT2), EC 2.7.7.4
   ATP + GTP + H2O + Sulfate => Adenosine 5'-phosphosulfate + GDP + Phosphate + Diphosphate  (cytosol)
   Genes: WP_073122864.1 or (WP_073121418.1 and WP_073121422.1)

7. Adenylyl-sulfate kinase (ADSK), EC 2.7.1.25
   Adenosine 5'-phosphosulfate + ATP => ADP + H+ + 3'-Phosphoadenylyl sulfate  (cytosol)
   Genes: WP_073121423.1 or WP_073123946.1 or (WP_073121418.1 and WP_073121422.1)

8. Phosphoadenylyl-sulfate reductase (thioredoxin) (PAPSR), EC 1.8.4.8
   3'-Phosphoadenylyl sulfate + Reduced thioredoxin => 2 H+ + Adenosine 3',5'-bisphosphate + Sulfite + Oxidized thioredoxin  (cytosol)
   Genes: WP_073119969.1 or WP_073123822.1

9. 3',5'-bisphosphate nucleotidase (BPNT), EC 3.1.3.7
   H2O + Adenosine 3',5'-bisphosphate => AMP + Phosphate  (cytosol)
   Genes: WP_073118314.1 or WP_073119073.1 or WP_073121416.1

10. Serine O-acetyltransferase (SERAT), EC 2.3.1.30
   Acetyl-CoA + L-Serine <=> O-Acetyl-L-serine + CoA  (cytosol)
   Genes: WP_084190292.1

11. O-acetyl-L-serine sulfhydrylase (SLCYSS), EC 2.5.1.47
   O-Acetyl-L-serine + Thiosulfate => Acetate + S-Sulfo-L-cysteine  (cytosol)
   Genes: WP_073118977.1 or WP_073121267.1

12. S-sulfo-L-cysteine sulfite lyase (SCYSSL)
   2 Reduced glutathione + S-Sulfo-L-cysteine => L-Cysteine + Oxidized glutathione + H+ + Sulfite  (cytosol)

Genes: WP_073121423.1, WP_073123946.1, WP_073121418.1, WP_073121422.1, WP_073123073.1, WP_073123924.1, WP_084190523.1, WP_073118314.1, WP_073119073.1, WP_073121416.1, WP_073121115.1, WP_073122404.1, WP_073118430.1, WP_073118977.1, WP_073119386.1, WP_073119969.1, WP_073123822.1, WP_073122864.1, WP_084190292.1, WP_073121267.1